One subsystem of Path2Models BMID000000141475, a genome-scale metabolic model of Rhizobium leguminosarum bv. viciae (strain 3841): 4 reactions and 14 genes.
The model assigns no subsystems; reactions are grouped by the KEGG pathway of their KEGG reaction, so a group may be only a fragment of its pathway. Arrows are two-way because the pipeline did not curate directions.

- H2O + L-alanine zwitterion + NAD(+) <=> H(+) + NADH(2-) + NH4(+) + pyruvate in the intracellular. L-Alanine:NAD+ oxidoreductase (deaminating) (EC 1.4.1.1), encoded by ald [RL1966].
- H2O + NAD(+) + L-glutamate <=> H(+) + NADH(2-) + NH4(+) + 2-oxoglutarate in the intracellular. L-glutamate:NAD+ oxidoreductase (deaminating) (EC 1.4.1.2, 1.4.1.3, 1.4.1.4), encoded by RL_RS24285 [RL4720] or RL_RS27690 [pRL100054] or RL_RS17735 [RL3443] or RL_RS19115 [RL3707] or RL_RS21075 [RL4084] or gltB [RL4085] or RL_RS23045 [RL4471] or RL_RS29560 [pRL100431] or RL_RS34960 [pRL120409].
- taurine + (5-L-Glutamyl)-peptide <=> a peptide + 5-Glutamyl-taurine in the intracellular. (5-L-glutamyl)-peptide:taurine 5-glutamyltransferase (EC 2.3.2.2), encoded by ggt [RL4050] or RL_RS23585 [RL4578] or ggt [pRL120335].
- acetyl phosphate(2-) + ADP <=> acetate + ATP in the intracellular. ATP:acetate phosphotransferase (EC 2.7.2.1, 2.7.2.15), encoded by RL_RS09830 [RL1886] or RL_RS20135 [RL3901].

Genes: ald, RL_RS24285, RL_RS27690, RL_RS17735, RL_RS19115, RL_RS21075, gltB, RL_RS23045, RL_RS29560, RL_RS34960, ggt, RL_RS23585, RL_RS09830, RL_RS20135

Subsystem: Taurine and hypotaurine metabolism